Polypeptide chain elongation in Flavobacterium laiguense

Class: Protein biosynthesis. Proteins placed by automatic annotation (unreviewed entries).

Other members. Genes: efp (DB891_13445, A0A2U1JSA3)
